UDP-N-acetyl-alpha-D-glucosamine biosynthesis in Ditibartonella apihabitans

Class: Nucleotide-sugar biosynthesis. Proteins placed by automatic annotation (unreviewed entries).

Sub-pathway: UDP-N-acetyl-alpha-D-glucosamine from N-acetyl-alpha-D-glucosamine 1-phosphate
Step 1 of 1: UDP-N-acetylglucosamine diphosphorylase (EC 2.7.7.23); glucosamine-1-phosphate N-acetyltransferase (EC 2.3.1.157). Genes: glmU (BBC0178_012090, A0A1U9MBK1)
  N-acetyl-alpha-D-glucosamine 1-phosphate + UTP + H(+) = UDP-N-acetyl-alpha-D-glucosamine + diphosphate [RHEA:13509]
  alpha-D-glucosamine 1-phosphate + acetyl-CoA = N-acetyl-alpha-D-glucosamine 1-phosphate + CoA + H(+) [RHEA:13725]
